A KEGG organism pathway
Organism: Phaeobacter inhibens DSM 17395 (Prokaryotes > Bacteria > Alphaproteobacteria > Phaeobacter)
Derived from the reference map by orthology, which does not show that the pathway is active here.

Reaction sequence 1
(1) (S)-Malate <=> Pyruvate + CO2. (S)-Malate + NADP+ <=> Pyruvate + CO2 + NADPH + H+ (R00216, EC 1.1.1.40). Catalysed by malate dehydrogenase (oxaloacetate-decarboxylating)(NADP+): dme (PGA1_c11910), tme (PGA1_c34990).
(2) Pyruvate => Phosphoenolpyruvate. ATP + Pyruvate + Orthophosphate <=> AMP + Phosphoenolpyruvate + Diphosphate (R00206, EC 2.7.9.1). Catalysed by pyruvate, orthophosphate dikinase: ppdK (PGA1_c06510).

Reaction sequence 2 (genes listed for only part of it)
(1) CO2 + D-Ribulose 1,5-bisphosphate => 3-Phospho-D-glycerate. Reaction R00024. No gene is listed for this step.
(2) 3-Phospho-D-glycerate => 3-Phospho-D-glyceroyl phosphate. ATP + 3-Phospho-D-glycerate <=> ADP + 3-Phospho-D-glyceroyl phosphate (R01512, EC 2.7.2.3). Catalysed by phosphoglycerate kinase: pgk (PGA1_c17530).
(3) 3-Phospho-D-glyceroyl phosphate => D-Glyceraldehyde 3-phosphate. D-Glyceraldehyde 3-phosphate + Orthophosphate + NAD+ <=> 3-Phospho-D-glyceroyl phosphate + NADH + H+ (R01061, EC 1.2.1.12). Catalysed by glyceraldehyde 3-phosphate dehydrogenase (phosphorylating): gapA (PGA1_c05510), gapB (PGA1_c17250), gap (PGA1_c27490).
(4) D-Glyceraldehyde 3-phosphate <=> Glycerone phosphate (R01015, EC 5.3.1.1). Catalysed by triosephosphate isomerase (TIM): tpiA (PGA1_c20650).
(5) D-Glyceraldehyde 3-phosphate + Glycerone phosphate => D-Fructose 1,6-bisphosphate. D-Fructose 1,6-bisphosphate <=> Glycerone phosphate + D-Glyceraldehyde 3-phosphate (R01068, EC 4.1.2.13). Catalysed by fructose-bisphosphate aldolase, class I: fda (PGA1_c23910); fructose-bisphosphate aldolase, class II: PGA1_c07220.
(6) D-Fructose 1,6-bisphosphate => D-Fructose 6-phosphate. D-Fructose 1,6-bisphosphate + H2O <=> D-Fructose 6-phosphate + Orthophosphate (R00762, EC 3.1.3.11). Catalysed by fructose-1,6-bisphosphatase II / sedoheptulose-1,7-bisphosphatase: glpX (PGA1_c08640).
(7) D-Fructose 6-phosphate + D-Glyceraldehyde 3-phosphate <=> D-Erythrose 4-phosphate + D-Xylulose 5-phosphate (R01067, EC 2.2.1.1). Catalysed by transketolase: tktA (PGA1_c17230).
(8) D-Erythrose 4-phosphate + Glycerone phosphate => Sedoheptulose 1,7-bisphosphate. Sedoheptulose 1,7-bisphosphate <=> Glycerone phosphate + D-Erythrose 4-phosphate (R01829, EC 4.1.2.13). Catalysed by fructose-bisphosphate aldolase, class I: fda; fructose-bisphosphate aldolase, class II: PGA1_c07220.
(9) From the product of step 7: D-Erythrose 4-phosphate + D-Fructose 6-phosphate => Sedoheptulose 7-phosphate + D-Glyceraldehyde 3-phosphate. Sedoheptulose 7-phosphate + D-Glyceraldehyde 3-phosphate <=> D-Erythrose 4-phosphate + D-Fructose 6-phosphate (R08575, EC 2.2.1.2). Catalysed by transaldolase: tal (PGA1_c05780).
(10) From the product of step 8: Sedoheptulose 1,7-bisphosphate => Sedoheptulose 7-phosphate. Sedoheptulose 1,7-bisphosphate + H2O <=> Sedoheptulose 7-phosphate + Orthophosphate (R01845, EC 3.1.3.11, 3.1.3.37). Catalysed by fructose-1,6-bisphosphatase II / sedoheptulose-1,7-bisphosphatase: glpX.
(11) Sedoheptulose 7-phosphate + D-Glyceraldehyde 3-phosphate <=> D-Ribose 5-phosphate + D-Xylulose 5-phosphate (R01641, EC 2.2.1.1). Catalysed by transketolase: tktA.
(12) D-Ribose 5-phosphate <=> D-Ribulose 5-phosphate (R01056, EC 5.3.1.6). Catalysed by ribose 5-phosphate isomerase A: rpiA (PGA1_c23740); ribose 5-phosphate isomerase B: rpiB (PGA1_c10730).
(13) From the product of step 11: D-Xylulose 5-phosphate => D-Ribulose 5-phosphate. D-Ribulose 5-phosphate <=> D-Xylulose 5-phosphate (R01529, EC 5.1.3.1). Catalysed by ribulose-phosphate 3-epimerase: rpe (PGA1_c04170).
(14) D-Ribulose 5-phosphate => D-Ribulose 1,5-bisphosphate. Reaction R01523. No gene is listed for this step.

Further reactions
Oxaloacetate => (S)-Malate. (S)-Malate + NAD+ <=> Oxaloacetate + NADH + H+ (R00342, EC 1.1.1.37). Catalysed by malate dehydrogenase: mdh (PGA1_c03650).
Oxaloacetate => Phosphoenolpyruvate. ATP + Oxaloacetate <=> ADP + Phosphoenolpyruvate + CO2 (R00341, EC 4.1.1.49). Catalysed by phosphoenolpyruvate carboxykinase (ATP): pckA (PGA1_c01140).

Name of this pathway: Carbon fixation in photosynthetic organisms - Phaeobacter inhibens DSM 17395
KEGG pathway pga00710
Class: Metabolism > Energy metabolism

Modules complete in this genome
CAM (Crassulacean acid metabolism), light (M00169)
